A KEGG organism pathway
Organism: Solanum tuberosum (potato) (Eukaryotes > Plants > Eudicots > Nightshade family)
The steps and any description are KEGG's general ones. This genome's genes are matched to them by orthology.

[Genes]
* 102596642: endonuclease MutS2 [K07456]
* 102596968: single-stranded DNA-binding protein, mitochondrial [K03111]
* 102596485: DNA mismatch repair protein PMS1 [K10858]
* MLH1 (102592720): DNA mismatch repair protein MLH1 [K08734]
* 102603118: DNA mismatch repair protein MSH7 [K08737]
* 102602160: DNA mismatch repair protein MSH6 [K08737]
* 102598532: DNA mismatch repair protein MSH2 [K08735]
* 102598298: DNA mismatch repair protein MSH3 [K08736]
* 102597269: DNA mismatch repair protein MLH3 [K08739]
* 102604147: replication factor C subunit 1 [K10754]
* 102581237: replication factor C subunit 2 [K10755]
* 102583635: replication factor C subunit 2 [K10755]
* 102603953: replication factor C subunit 3 [K10756]
* 102578520: replication factor C subunit 3 [K10756]
* 102597034: uncharacterized LOC102597034 [K10756]
* 107061912: replication factor C subunit 3-like [K10756]
* 102581875: proliferating cell nuclear antigen [K04802]
* 102579780: exonuclease 1 [K10746; EC 3.1.-.-]
* 102579493: exonuclease 1 [K10746; EC 3.1.-.-]
* 102580048: replication protein A 70 kDa DNA-binding subunit A [K07466]
* 102585520: replication protein A 70 kDa DNA-binding subunit A [K07466]
* 102589752: replication protein A 70 kDa DNA-binding subunit B [K07466]
* 102590057: replication protein A 32 kDa subunit A [K10739]
* 102587963: replication protein A 32 kDa subunit B-like [K10739]
* 102600870: replication protein A 14 kDa subunit B [K10740]
* 102606244: replication protein A 14 kDa subunit B-like [K10740]
* 102604894: DNA polymerase delta catalytic subunit [K02327; EC 2.7.7.7]
* 102581685: uncharacterized LOC102581685 [K03504]
* 102605871: DNA polymerase delta subunit 4-like [K03505]
* 102606360: uncharacterized LOC102606360 [K03505]
* 102604298: DNA ligase 1-like [K10747; EC 6.5.1.1, 6.5.1.6, 6.5.1.7]

This pathway is Mismatch repair - Solanum tuberosum (potato).
KEGG pathway sot03430
Class: Genetic Information Processing > Replication and repair
